evm.TU.supercontig_178.32 targets
Carica papaya, PlantRegMap

Method: promoter motif matches that lie in conserved elements or pass the FunTFBS conservation filter

Targets with a functional binding site (FunTFBS) (9):
evm.TU.supercontig_10.194, evm.TU.supercontig_18.7, evm.TU.supercontig_55.166, evm.TU.supercontig_179.10, evm.TU.supercontig_113.60, evm.TU.supercontig_64.39, evm.TU.supercontig_10.193, evm.TU.supercontig_39.81, evm.TU.supercontig_194.13

Targets with a motif in a conserved element (92):
evm.TU.contig_30383, evm.TU.supercontig_0.159, evm.TU.supercontig_10.203, evm.TU.supercontig_100.28, evm.TU.supercontig_104.40, evm.TU.supercontig_106.49, evm.TU.supercontig_1097.3, evm.TU.supercontig_115.68, evm.TU.supercontig_116.89, evm.TU.supercontig_117.37, evm.TU.supercontig_127.11, evm.TU.supercontig_128.65, evm.TU.supercontig_13.240, evm.TU.supercontig_132.76, evm.TU.supercontig_135.46, evm.TU.supercontig_14.82, evm.TU.supercontig_14.84, evm.TU.supercontig_15.21, evm.TU.supercontig_157.30, evm.TU.supercontig_16.131, evm.TU.supercontig_16.170, evm.TU.supercontig_16.47, evm.TU.supercontig_167.9, evm.TU.supercontig_173.43, evm.TU.supercontig_18.17,
evm.TU.supercontig_198.28, evm.TU.supercontig_207.6, evm.TU.supercontig_209.20, evm.TU.supercontig_211.22, evm.TU.supercontig_215.3, evm.TU.supercontig_23.114, evm.TU.supercontig_23.115, evm.TU.supercontig_25.196, evm.TU.supercontig_250.15, evm.TU.supercontig_26.81, evm.TU.supercontig_27.215, evm.TU.supercontig_28.111, evm.TU.supercontig_28.25, evm.TU.supercontig_3.119, evm.TU.supercontig_3.259, evm.TU.supercontig_3.269, evm.TU.supercontig_3.502, evm.TU.supercontig_31.101, evm.TU.supercontig_36.127, evm.TU.supercontig_36.164, evm.TU.supercontig_37.56, evm.TU.supercontig_39.96, evm.TU.supercontig_42.114, evm.TU.supercontig_42.141, evm.TU.supercontig_42.40,
evm.TU.supercontig_43.47, evm.TU.supercontig_451.2, evm.TU.supercontig_46.126, evm.TU.supercontig_48.147, evm.TU.supercontig_5.358, evm.TU.supercontig_52.122, evm.TU.supercontig_52.78, evm.TU.supercontig_53.117, evm.TU.supercontig_53.12, evm.TU.supercontig_55.138, evm.TU.supercontig_55.188, evm.TU.supercontig_56.67, evm.TU.supercontig_58.116, evm.TU.supercontig_6.11, evm.TU.supercontig_6.8, evm.TU.supercontig_60.69, evm.TU.supercontig_62.151, evm.TU.supercontig_62.166, evm.TU.supercontig_62.74, evm.TU.supercontig_62.94, evm.TU.supercontig_64.158, evm.TU.supercontig_64.25, evm.TU.supercontig_64.73, evm.TU.supercontig_640.1, evm.TU.supercontig_65.127,
evm.TU.supercontig_65.128, evm.TU.supercontig_69.25, evm.TU.supercontig_7.47, evm.TU.supercontig_70.55, evm.TU.supercontig_755.2, evm.TU.supercontig_77.44, evm.TU.supercontig_82.8, evm.TU.supercontig_83.40, evm.TU.supercontig_84.54, evm.TU.supercontig_871.1, evm.TU.supercontig_89.21, evm.TU.supercontig_92.73, evm.TU.supercontig_92.82, evm.TU.supercontig_95.10, evm.TU.supercontig_96.56, evm.TU.supercontig_97.102, gevm.TU.contig_28241.2
